Organism: Spirodela polyrhiza
Source: MapMan bin assignment (PLAZA 5.0)

Genes assigned to this bin (1):
- Spipo2G0067200

MapMan bin: Secondary metabolism > terpenoids > carotenoid biosynthesis > carotenes > zeta-carotene desaturase (ZDS)
Identifier: 9.1.6.1.4
Parent bin: Secondary metabolism > terpenoids > carotenoid biosynthesis > carotenes
